DUMP biosynthesis in Candidatus Cardinium hertigii

Class: Pyrimidine metabolism. Proteins placed by automatic annotation (unreviewed entries).

Sub-pathway: dUMP from dCTP (dUTP route)
Step 2 of 2: dUTP diphosphatase (EC 3.6.1.23). Genes: dut (DK880_00294, A0A2Z3LGJ8), dut (EDM02_05455, A0A3N2QBH0), dut (EDM02_04395, A0A3N2QBS3)
  dUTP + H2O = dUMP + diphosphate + H(+) [RHEA:10248]
